MapMan bin: Cell wall organisation > sporopollenin > biosynthesis > transcriptional regulator (MS1)
Species: Marchantia polymorpha
Database: MapMan bin assignment (MapMan store resource 538)
Identifier: 21.8.1.1
Parent bin: Cell wall organisation > sporopollenin > biosynthesis

Genes assigned to this bin (1):
- mapoly0039s0094
